Organism: Fragaria vesca
Source: MapMan bin assignment (PLAZA 5.0)

Genes assigned to this bin (2):
- FvH4_6g29040
- FvH4_1g02780

MapMan bin: Protein homeostasis > ubiquitin-proteasome system > ubiquitin-fold protein conjugation > ubiquitin conjugation (ubiquitylation) > ubiquitin-ligase E3 activities > RING-domain E3 ligase activities > RING-H2-class ligase activities > ubiquitin protein ligase (BRIZ)
Identifier: 19.2.2.1.4.3.3.4
Parent bin: Protein homeostasis > ubiquitin-proteasome system > ubiquitin-fold protein conjugation > ubiquitin conjugation (ubiquitylation) > ubiquitin-ligase E3 activities > RING-domain E3 ligase activities > RING-H2-class ligase activities
